Tryptophan metabolism in Podospora anserina (strain S / ATCC MYA-4624 / DSM 980 / FGSC 10383)
Subsystem of Path2Models BMID000000141072, a genome-scale metabolic model of Podospora anserina (strain S / ATCC MYA-4624 / DSM 980 / FGSC 10383). It holds 32 reactions and 28 genes.
The model assigns no subsystems; reactions are grouped by the KEGG pathway of their KEGG reaction, so a group may be only a fragment of its pathway. Arrows are two-way because the pipeline did not curate directions.

1. (S)-3-Hydroxybutanoyl-CoA hydro-lyase, EC 4.2.1.-, 4.2.1.116, 4.2.1.17, 4.2.1.55
   H2O + crotonoyl-CoA(4-) <=> (S)-3-hydroxybutanoyl-CoA(4-)  (intracellular)
   Genes: PODANS_7_10210

2. (S)-3-Hydroxybutanoyl-CoA:NAD+ oxidoreductase, EC 1.1.1.157, 1.1.1.211, 1.1.1.35
   H(+) + NADH(2-) + acetoacetyl-CoA(4-) <=> (S)-3-hydroxybutanoyl-CoA(4-) + NAD(+)  (intracellular)
   Genes: PODANS_2_4980

3. 2-oxoadipate dehydrogenase complex, EC 1.2.1.52, 1.2.4.2, 1.8.1.4, 2.3.1.61
   CoA + 2-oxoadipate(2-) + NAD(+) <=> NADH(2-) + CO(2) + glutaryl-CoA(5-)  (intracellular)
   Genes: PODANS_6_5560

4. Glutaryl-CoA:(acceptor) 2,3-oxidoreductase (decarboxylating), EC 1.3.8.6, 1.3.99.7
   CO(2) + crotonoyl-CoA(4-) + a reduced electron-transfer flavoprotein <=> Electron-transferring flavoprotein + glutaryl-CoA(5-)  (intracellular)
   Genes: PODANS_5_9560

5. 2-Amino-3-carboxymuconate semialdehyde carboxy-lyase, EC 4.1.1.45
   2 H(+) + cis,cis-2-amino-3-(3-oxoprop-1-enyl)but-2-enedioate <=> CO(2) + 2-aminomuconic 6-semialdehyde  (intracellular)
   Genes: PODANS_1_5430

6. Indole-3-acetaldehyde:NAD+ oxidoreductase, EC 1.2.1.3
   H2O + indole-3-acetaldehyde + NAD(+) <=> 2 H(+) + NADH(2-) + indole-3-acetate  (intracellular)
   Genes: PODANS_6_4990

7. Indole-3-acetamide amidohydrolase, EC 3.5.1.4
   H2O + indole-3-acetamide <=> NH4(+) + indole-3-acetate  (intracellular)
   Genes: PODANS_1_18150 or PODANS_3_2640

8. 3-Indoleacetonitrile aminohydrolase, EC 3.5.5.1
   H(+) + indole-3-acetonitrile + 2 H2O <=> H(+) + NH4(+) + indole-3-acetate  (intracellular)
   Genes: PODANS_3_9820

9. 5-Hydroxykynurenamine:oxygen oxidoreductase(deaminating)(flavin-containing), EC 1.4.3.4
   H2O + 5-hydroxykynurenamine + dioxygen <=> NH4(+) + H2O + hydrogen peroxide + quinoline-4,6-diol  (intracellular)
   Genes: PODANS_4_3920

10. 3-Hydroxykynurenamine:oxygen oxidoreductase(deaminating)(flavin-containing), EC 1.4.3.4
   dioxygen + 3-Hydroxykynurenamine <=> NH4(+) + hydrogen peroxide + quinoline-4,8-diol  (intracellular)
   Genes: PODANS_4_3920

11. 5-Hydroxytryptamine:oxygen oxidoreductase(deaminating)(flavin-containing), EC 1.4.3.21, 1.4.3.22, 1.4.3.4
   H(+) + H2O + serotonin + dioxygen <=> H(+) + (5-hydroxyindol-3-yl)acetaldehyde + NH4(+) + hydrogen peroxide  (intracellular)
   Genes: PODANS_4_3920

12. 5-Hydroxyindoleacetaldehyde:NAD+ oxidoreductase, EC 1.2.1.3
   2 H(+) + NADH(2-) + (5-hydroxyindol-3-yl)acetate <=> (5-hydroxyindol-3-yl)acetaldehyde + H2O + NAD(+)  (intracellular)
   Genes: PODANS_6_4990

13. 5-hydroxyindoleacetaldehyde:oxygen oxidoreductase, EC 1.2.3.1
   H(+) + (5-hydroxyindol-3-yl)acetate + hydrogen peroxide <=> (5-hydroxyindol-3-yl)acetaldehyde + H2O + dioxygen  (intracellular)
   Genes: PODANS_6_4990

14. R02670, EC 1.11.1.21, 1.11.1.6
   2 H(+) + 2 hydrogen peroxide + 2 superoxide + Cinnavalininate <=> 2 3-hydroxyanthranilate + 4 dioxygen  (intracellular)
   Genes: PODANS_5_8140 or PODANS_7_1060 or PODANS_7_4240 or PODANS_7_1610 or PODANS_6_11240

15. 3-Hydroxyanthranilate:oxygen 3,4-oxidoreductase (decyclizing), EC 1.13.11.6
   H(+) + cis,cis-2-amino-3-(3-oxoprop-1-enyl)but-2-enedioate <=> 3-hydroxyanthranilate + dioxygen  (intracellular)
   Genes: PODANS_1_4230

16. 3-Hydroxy-L-kynurenine hydrolase, EC 3.7.1.3
   H2O + 3-hydroxy-L-kynurenine zwitterion <=> H(+) + L-alanine zwitterion + 3-hydroxyanthranilate  (intracellular)
   Genes: PODANS_7_770 or PODANS_7_6230

17. Formylkynurenine hydrolase, EC 3.7.1.3
   H(+) + N-formylanthranilate + L-alanine zwitterion <=> N-formyl-L-kynurenine zwitterion + H2O  (intracellular)
   Genes: PODANS_7_770 or PODANS_7_6230

18. L-tryptophan:oxygen 2,3-oxidoreductase (decyclizing), EC 1.13.11.11, 1.13.11.52
   dioxygen + L-tryptophan zwitterion <=> N-formyl-L-kynurenine zwitterion  (intracellular)
   Genes: PODANS_7_760 or PODANS_4_1340 or PODANS_2_1070

19. L-Kynurenine hydrolase, EC 3.7.1.3
   H2O + L-kynurenine zwitterion <=> H(+) + anthranilate + L-alanine zwitterion  (intracellular)
   Genes: PODANS_7_770 or PODANS_7_6230

20. RXN-10139.c, EC 2.6.1.-, 2.6.1.99
   pyruvate + L-tryptophan zwitterion <=> 3-(indol-3-yl)pyruvate + L-alanine zwitterion  (intracellular)
   Genes: PODANS_1_9500

21. L-Tryptophan:2-oxoglutarate aminotransferase, EC 2.6.1.27
   2-oxoglutarate + L-tryptophan zwitterion <=> 3-(indol-3-yl)pyruvate + L-glutamate  (intracellular)
   Genes: PODANS_1_9500

22. 5-Hydroxy-L-tryptophan:2-oxoglutarate aminotransferase, EC 2.6.1.27
   2-oxoglutarate + 5-hydroxy-L-tryptophan zwitterion <=> L-glutamate + 5-Hydroxyindolepyruvate  (intracellular)
   Genes: PODANS_1_9500

23. 3-Hydroxy-L-kynurenine:2-oxoglutarate aminotransferase, EC 2.6.1.7
   2-oxoglutarate + 3-hydroxy-L-kynurenine zwitterion <=> 4-(2-amino-3-hydroxyphenyl)-2,4-dioxobutanoate + L-glutamate  (intracellular)
   Genes: PODANS_3_5900

24. L-Kynurenine:2-oxoglutarate aminotransferase, EC 2.6.1.7
   2-oxoglutarate + L-kynurenine zwitterion <=> 4-(2-aminophenyl)-2,4-dioxobutanoate + L-glutamate  (intracellular)
   Genes: PODANS_3_5900

25. L-Tryptophan:oxygen oxidoreductase (deaminating), EC 1.4.3.2
   H2O + dioxygen + L-tryptophan zwitterion <=> NH4(+) + hydrogen peroxide + 3-(indol-3-yl)pyruvate  (intracellular)
   Genes: PODANS_1_9500

26. Tryptamine:oxygen oxidoreductase(deaminating), EC 1.4.3.21, 1.4.3.22, 1.4.3.4
   H(+) + H2O + dioxygen + tryptaminium <=> H(+) + NH4(+) + hydrogen peroxide + indole-3-acetaldehyde  (intracellular)
   Genes: PODANS_4_3920

27. melatonin:oxygen 2,3-dioxygenase (indole-decyclizing), EC 1.13.11.42, 1.13.11.52
   melatonin + dioxygen <=> N1-acetyl-N2-formyl-5-methoxykynuramine  (intracellular)
   Genes: PODANS_7_760 or PODANS_4_1340 or PODANS_2_1070

28. substrate,reduced-flaboprotein:oxygen oxidoreductase (RH-hydroxylating or -epoxidizing), EC 1.14.14.1
   H2O + an oxidized flavoprotein + 6-hydroxymelatonin <=> melatonin + a reduced flavoprotein + dioxygen  (intracellular)
   Genes: PODANS_1_24450 or PODANS_1_10820

29. 5-hydroxytryptamine:oxygen 2,3-dioxygenase (indole-decyclizing), EC 1.13.11.42, 1.13.11.52
   Formyl-5-hydroxykynurenamine <=> serotonin + dioxygen  (intracellular)
   Genes: PODANS_7_760 or PODANS_4_1340 or PODANS_2_1070

30. 5-hydroxy-L-tryptophan:oxygen 2,3-dioxygenase (indole-decyclizing), EC 1.13.11.42, 1.13.11.52
   dioxygen + 5-hydroxy-L-tryptophan zwitterion <=> 5-hydroxy-N-formylkynurenine  (intracellular)
   Genes: PODANS_7_760 or PODANS_4_1340 or PODANS_2_1070

31. L-Kynurenine,NADPH:oxygen oxidoreductase (3-hydroxylating), EC 1.14.13.9
   H2O + NADP(+) + 3-hydroxy-L-kynurenine zwitterion <=> H(+) + L-kynurenine zwitterion + dioxygen + NADPH  (intracellular)
   Genes: PODANS_5_12270

32. Acetyl-CoA:acetyl-CoA C-acetyltransferase, EC 2.3.1.16, 2.3.1.9
   CoA + acetoacetyl-CoA(4-) <=> 2 acetyl-CoA(4-)  (intracellular)
   Genes: PODANS_1_8990 or PODANS_6_1590